Vesicle trafficking > post-Golgi trafficking > coat protein recruiting > ARF-GTPase guanyl-nucleotide exchange > ARF-GEF factor (GBF)
Tripterygium wilfordii, MapMan bin assignment (PLAZA 5.0)

Identifier: 22.3.2.2.1
Parent bin: Vesicle trafficking > post-Golgi trafficking > coat protein recruiting > ARF-GTPase guanyl-nucleotide exchange

Genes assigned to this bin (5):
- TWI34G0172
- TWI34G0608
- TWI34G1986
- TWI60G1157
- TWI75G1645
